Protoporphyrin-IX biosynthesis in Niveomyces insectorum RCEF 264

Class: Porphyrin-containing compound metabolism. Proteins placed by automatic annotation (unreviewed entries).

Sub-pathway: 5-aminolevulinate from glycine
Step 1 of 1: 5-aminolevulinate synthase (EC 2.3.1.37). Genes: SPI_06729 (A0A167QQ56)
  succinyl-CoA + glycine + H(+) = 5-aminolevulinate + CO2 + CoA [RHEA:12921]

Sub-pathway: coproporphyrinogen-III from 5-aminolevulinate
Step 1 of 4: porphobilinogen synthase (EC 4.2.1.24). Genes: SPI_04096 (A0A167VFF4)
  2 5-aminolevulinate = porphobilinogen + 2 H2O + H(+) [RHEA:24064]

Not placed at a step:
Other members. Genes: SPI_08112 (A0A162IE98), SPI_08749 (A0A167MLI8), SPI_06899 (A0A167QVR1), SPI_05260 (A0A167U4G1)
